A KEGG organism pathway
Organism: Pseudoalteromonas luteoviolacea (Prokaryotes > Bacteria > other Gammaproteobacteria > Pseudoalteromonas)
Derived from the reference map by orthology, which does not show that the pathway is active here.

Reaction sequence 1:
1. Acetyl-CoA + Oxaloacetate <=> Citrate. Citrate + CoA <=> Acetyl-CoA + H2O + Oxaloacetate (R00351, EC 2.3.3.1, 2.3.3.5). Catalysed by citrate synthase: gltA (S4054249_12105); 2-methylcitrate synthase: S4054249_24630.
2. Citrate <=> Isocitrate. Citrate <=> cis-Aconitate + H2O (R01325, EC 4.2.1.3). Catalysed by aconitate hydratase 2 / 2-methylisocitrate dehydratase: S4054249_14330, S4054249_01040. Then: Isocitrate <=> cis-Aconitate + H2O (R01900, EC 4.2.1.3). Catalysed by aconitate hydratase 2 / 2-methylisocitrate dehydratase: S4054249_14330, S4054249_01040. Alternatively: Citrate <=> Isocitrate (R01324, EC 4.2.1.3). Catalysed by aconitate hydratase 2 / 2-methylisocitrate dehydratase: S4054249_14330, S4054249_01040.
3. Isocitrate => 2-Oxoglutarate. Isocitrate + NADP+ <=> Oxalosuccinate + NADPH + H+ (R01899, EC 1.1.1.42). Catalysed by isocitrate dehydrogenase: S4054249_09385. Then: Oxalosuccinate <=> 2-Oxoglutarate + CO2 (R00268, EC 1.1.1.42). Catalysed by isocitrate dehydrogenase: S4054249_09385. Alternatively: Isocitrate + NADP+ <=> 2-Oxoglutarate + CO2 + NADPH + H+ (R00267, EC 1.1.1.42). Catalysed by isocitrate dehydrogenase: S4054249_09385. Alternatively: Isocitrate + NAD+ <=> 2-Oxoglutarate + CO2 + NADH + H+ (R00709, EC 1.1.1.41). Catalysed by isocitrate dehydrogenase (NAD+): S4054249_22210.
4. 2-Oxoglutarate + Enzyme N6-(lipoyl)lysine => [Dihydrolipoyllysine-residue succinyltransferase] S-succinyldihydrolipoyllysine. 2-Oxoglutarate + Thiamin diphosphate <=> 3-Carboxy-1-hydroxypropyl-ThPP + CO2 (R00621, EC 1.2.4.2). Catalysed by 2-oxoglutarate dehydrogenase E1 component: S4054249_12080. Then: 3-Carboxy-1-hydroxypropyl-ThPP + Enzyme N6-(lipoyl)lysine <=> [Dihydrolipoyllysine-residue succinyltransferase] S-succinyldihydrolipoyllysine + Thiamin diphosphate (R03316, EC 1.2.4.2). Catalysed by 2-oxoglutarate dehydrogenase E1 component: S4054249_12080. Alternatively: 2-Oxoglutarate + Enzyme N6-(lipoyl)lysine <=> [Dihydrolipoyllysine-residue succinyltransferase] S-succinyldihydrolipoyllysine + CO2 (R01700, EC 1.2.4.2). Catalysed by 2-oxoglutarate dehydrogenase E1 component: S4054249_12080.
5. [Dihydrolipoyllysine-residue succinyltransferase] S-succinyldihydrolipoyllysine <=> Succinyl-CoA + Enzyme N6-(dihydrolipoyl)lysine. Succinyl-CoA + Enzyme N6-(dihydrolipoyl)lysine <=> CoA + [Dihydrolipoyllysine-residue succinyltransferase] S-succinyldihydrolipoyllysine (R02570, EC 2.3.1.61). Catalysed by 2-oxoglutarate dehydrogenase E2 component (dihydrolipoamide succinyltransferase): S4054249_12075.
6. Enzyme N6-(dihydrolipoyl)lysine <=> Enzyme N6-(lipoyl)lysine. Enzyme N6-(dihydrolipoyl)lysine + NAD+ <=> Enzyme N6-(lipoyl)lysine + NADH + H+ (R07618, EC 1.8.1.4). Catalysed by dihydrolipoyl dehydrogenase: S4054249_02430, S4054249_23505.
7. Succinyl-CoA <=> Succinate. ATP + Succinate + CoA <=> ADP + Orthophosphate + Succinyl-CoA (R00405, EC 6.2.1.5). Catalysed by succinyl-CoA synthetase alpha subunit: S4054249_12065; succinyl-CoA synthetase beta subunit: sucC (S4054249_12070).
8. Succinate <=> Fumarate. Quinone + Succinate <=> Hydroquinone + Fumarate (R02164, EC 1.3.5.1). Catalysed by succinate dehydrogenase flavoprotein subunit: sdhA (S4054249_12090); succinate dehydrogenase iron-sulfur subunit: sdhB (S4054249_12085); succinate dehydrogenase cytochrome b subunit: S4054249_12100, S4054249_02865; succinate dehydrogenase membrane anchor subunit: sdhD (S4054249_12095), S4054249_02870.
9. Fumarate <=> (S)-Malate. (S)-Malate <=> Fumarate + H2O (R01082, EC 4.2.1.2). Catalysed by fumarate hydratase, class I: S4054249_14980; fumarate hydratase, class II: aspA (S4054249_20375).
10. (S)-Malate <=> Oxaloacetate. (S)-Malate + NAD+ <=> Oxaloacetate + NADH + H+ (R00342, EC 1.1.1.37). Catalysed by malate dehydrogenase: S4054249_04865.

Reaction sequence 2:
1. Pyruvate + Thiamin diphosphate => 2-(alpha-Hydroxyethyl)thiamine diphosphate. Pyruvate + Thiamin diphosphate <=> 2-(alpha-Hydroxyethyl)thiamine diphosphate + CO2 (R00014, EC 1.2.4.1). Catalysed by pyruvate dehydrogenase E1 component: aceE (S4054249_02420).
2. 2-(alpha-Hydroxyethyl)thiamine diphosphate + Enzyme N6-(lipoyl)lysine <=> [Dihydrolipoyllysine-residue acetyltransferase] S-acetyldihydrolipoyllysine + Thiamin diphosphate (R03270, EC 1.2.4.1). Catalysed by pyruvate dehydrogenase E1 component: aceE.
3. [Dihydrolipoyllysine-residue acetyltransferase] S-acetyldihydrolipoyllysine <=> Acetyl-CoA + Enzyme N6-(dihydrolipoyl)lysine. Acetyl-CoA + Enzyme N6-(dihydrolipoyl)lysine <=> CoA + [Dihydrolipoyllysine-residue acetyltransferase] S-acetyldihydrolipoyllysine (R02569, EC 2.3.1.12). Catalysed by pyruvate dehydrogenase E2 component (dihydrolipoyllysine-residue acetyltransferase): aceF (S4054249_02425).
- Alternative to steps 1-3: Pyruvate => Acetyl-CoA. Pyruvate + CoA + NAD+ <=> Acetyl-CoA + CO2 + NADH + H+ (R00209, EC 1.2.1.104). Catalysed by pyruvate dehydrogenase E1 component: aceE; dihydrolipoyl dehydrogenase: S4054249_02430, S4054249_23505; pyruvate dehydrogenase E2 component (dihydrolipoyllysine-residue acetyltransferase): aceF.
4. Enzyme N6-(dihydrolipoyl)lysine <=> Enzyme N6-(lipoyl)lysine. Reaction R07618 (S4054249_02430, S4054249_23505), as in step 6 of reaction sequence 1.

Further reactions:
- Oxaloacetate => Phosphoenolpyruvate. ATP + Oxaloacetate <=> ADP + Phosphoenolpyruvate + CO2 (R00341, EC 4.1.1.49). Catalysed by phosphoenolpyruvate carboxykinase (ATP): S4054249_02050.

Name of this pathway: Citrate cycle (TCA cycle) - Pseudoalteromonas luteoviolacea
KEGG pathway plz00020
Class: Metabolism > Carbohydrate metabolism

The citrate cycle (TCA cycle, Krebs cycle) is an important aerobic pathway for the final steps of the oxidation of carbohydrates and fatty acids. The cycle starts with acetyl-CoA, the activated form of acetate, derived from glycolysis and pyruvate oxidation for carbohydrates and from beta oxidation of fatty acids. The two-carbon acetyl group in acetyl-CoA is transferred to the four-carbon compound of oxaloacetate to form the six-carbon compound of citrate. In a series of reactions two carbons in citrate are oxidized to CO2 and the reaction pathway supplies NADH for use in the oxidative phosphorylation and other metabolic processes. The pathway also supplies important precursor metabolites including 2-oxoglutarate. At the end of the cycle the remaining four-carbon part is transformed back to oxaloacetate. According to the genome sequence data, many organisms seem to lack genes for the full cycle, but contain genes for specific segments.

Modules complete in this genome:
- Citrate cycle, first carbon oxidation, oxaloacetate => 2-oxoglutarate (M00010)
- Citrate cycle, second carbon oxidation, 2-oxoglutarate => oxaloacetate (M00011)
- Gluconeogenesis, oxaloacetate => fructose-6P (M00003)
- Citrate cycle (TCA cycle, Krebs cycle) (M00009)
- Pyruvate oxidation, pyruvate => acetyl-CoA (M00307)
- Methylcitrate cycle (M00982)
